Multi-process regulation > circadian clock system > evening element regulation > Evening Complex (EC)
Acer truncatum, MapMan bin assignment (PLAZA 5.0)

Identifier: 27.1.6.3
Parent bin: Multi-process regulation > circadian clock system > evening element regulation
Child terms with annotated genes: Multi-process regulation > circadian clock system > evening element regulation > Evening Complex (EC) > component LUX (1); Multi-process regulation > circadian clock system > evening element regulation > Evening Complex (EC) > component ELF3 (2); Multi-process regulation > circadian clock system > evening element regulation > Evening Complex (EC) > component ELF4 (4)

Multi-process regulation > circadian clock system > evening element regulation > Evening Complex (EC) > component LUX (1):
Atru.chr3.3961

Multi-process regulation > circadian clock system > evening element regulation > Evening Complex (EC) > component ELF3 (2):
- Atru.chr1.3602
- Atru.chr7.2031

Multi-process regulation > circadian clock system > evening element regulation > Evening Complex (EC) > component ELF4 (4):
Atru.chr1.3952, Atru.chr7.1673, Atru.chr3.4218, Atru.chr12.30
